TCA cycle in Brachybacterium faecium DSM 4810

Genome GCF_000023405.1 (Actinomycetota); 10 of 16 orthologous groups present.

- GltA, Citrate synthase (COG0372; EC 2.3.3.16): BFAE_RS05505 (WP_012804735.1, 450 aa), BFAE_RS05930 (WP_012804817.1, 389 aa)
- AcnA, Aconitase A (COG1048; EC 4.2.1.3): BFAE_RS02840 (WP_012804218.1, 647 aa), BFAE_RS07180 (WP_012805056.1, 928 aa)
- IcdM, Isocitrate dehydrogenase (COG2838; EC 1.1.1.42): BFAE_RS10925 (WP_015776213.1, 746 aa)
- LeuB, Isocitrate dehydrogenase (COG0473; EC 1.1.1.42): BFAE_RS09290 (WP_015775902.1, 355 aa)
- SucA, 2-oxoglutarate dehydrogenase complex, dehydrogenase (E1) component (COG0567; EC 1.2.4.2): BFAE_RS09615 (WP_015775966.1, 1317 aa)
- SucD, Succinyl-CoA synthetase, alpha subunit (COG0074; EC 6.2.1.5): BFAE_RS04485 (WP_012804538.1, 296 aa)
- SucC, Succinyl-CoA synthetase, beta subunit (COG0045; EC 6.2.1.5): BFAE_RS04480 (WP_012804537.1, 389 aa)
- SdhA, Succinate dehydrogenase, flavoprotein subunit (COG1053; EC 1.3.5.1): BFAE_RS10570 (WP_015776149.1, 591 aa)
- SdhB/FrdB, Succinate dehydrogenase, Fe-S protein subunit (COG0479; EC 1.3.5.1): BFAE_RS10575 (WP_015776150.1, 253 aa)
- FumC, Fumarase hydratase, class II (COG0114; EC 4.2.1.2): BFAE_RS11405 (WP_015776300.1, 468 aa)
Not found in this genome: AcnB (COG1049), Icd (COG0538), TtdA (COG1951), FumA (COG1838), Mdh (COG0039), AllD (COG2055)
